L-leucine degradation in Penicillium griseofulvum

Class: Amino-acid degradation. Proteins placed by automatic annotation (unreviewed entries).

Sub-pathway: (S)-3-hydroxy-3-methylglutaryl-CoA from 3-isovaleryl-CoA
Step 2 of 3: methylcrotonoyl-CoA carboxylase (EC 6.4.1.4). Genes: PGRI_058400 (A0A135LLN7)
  3-methylbut-2-enoyl-CoA + hydrogencarbonate + ATP = 3-methyl-(2E)-glutaconyl-CoA + ADP + phosphate + H(+) [RHEA:13589]

Not placed at a step:
Member: propionyl-CoA carboxylase (EC 6.4.1.3). Genes: PGRI_060050 (A0A135LM54)
  propanoyl-CoA + hydrogencarbonate + ATP = (S)-methylmalonyl-CoA + ADP + phosphate + H(+) [RHEA:23720]
  butanoyl-CoA + hydrogencarbonate + ATP = (2S)-ethylmalonyl-CoA + ADP + phosphate + H(+) [RHEA:59520]
